Organism: Homo sapiens
Evidence: text mining, prediction, high-throughput screens or automatic expansion of pathway diagrams; not curated as such by hand

Text-mined or predicted regulation:
- Transcription factors without a cited paper, each regulates transcription of [this gene product]: CEBPA, E2F1, E2F4, FOXA1, GATA3, HNF4A, TFAP2C [PAZAR, DoRothEA confidence D]; CTCF [ENCODE-proximal, PAZAR, DoRothEA confidence D]

Intercellular roles and location: ecm, intracellular, secreted, transmembrane

Target: C3orf33
Identifier: Q6P1S2
Protein name: Mitochondrial inner membrane subdomain organizer 1